KDO(2)-lipid A biosynthesis in Humitalea rosea

Class: Glycolipid biosynthesis. Proteins placed by automatic annotation (unreviewed entries).

Other members. Genes: acpP (C8P66_11874, A0A2W7I801)
